L-lysine degradation via saccharopine pathway in Acetobacter syzygii

Class: Amino-acid degradation. Proteins placed by automatic annotation (unreviewed entries).

Sub-pathway: glutaryl-CoA from L-lysine
Step 6 of 6: dihydrolipoyllysine-residue succinyltransferase (EC 2.3.1.61). Genes: B9K05_06460 (A0A270BP17)
  N(6)-[(R)-dihydrolipoyl]-L-lysyl-[protein] + succinyl-CoA = N(6)-[(R)-S(8)-succinyldihydrolipoyl]-L-lysyl-[protein] + CoA [RHEA:15213]
